Ubiquinone biosynthesis in Plantibacter sp. PA-3-X8

Genome GCF_003856975.1 (Actinomycetota); 4 of 9 orthologous groups present.

- UbiA, 4-hydroxybenzoate polyprenyltransferase (COG0382; EC 2.5.1.39): EAO79_RS07295 (WP_079704931.1, 288 aa), EAO79_RS12630 (WP_124770165.1, 285 aa)
- UbiH, 2-polyprenyl-6-methoxyphenol hydroxylase (COG0654; EC 1.14.13.240): EAO79_RS05265 (WP_124768157.1, 631 aa), EAO79_RS05660 (WP_124768271.1, 454 aa), EAO79_RS07000 (WP_124768511.1, 402 aa), EAO79_RS07010 (WP_124768513.1, 487 aa), EAO79_RS12615 (WP_124769196.1, 385 aa)
- AarF, Probable protein kinase of UbiI (COG0661): EAO79_RS02540 (WP_124767668.1, 666 aa), EAO79_RS14975 (WP_124769453.1, 567 aa)
- UbiG, 2-polyprenyl-6-hydroxyphenol methylase (COG2227; EC 2.1.1.222): EAO79_RS04615 (WP_124767961.1, 214 aa), EAO79_RS12620 (WP_124769197.1, 238 aa)
Not found in this genome: UbiC (COG3161), UbiD (COG0043), UbiX (COG0163), COQ7 (COG2941), COQ4 (COG5031)
